Organism: Streptomyces ferrugineus. Proteins placed by automatic annotation (unreviewed entries).

Other members. Genes: pafA (IM697_14370, A0A7M2SSX6)

Pathway: protein pupylation (protein modification) in Streptomyces ferrugineus.
